# Alanine, aspartate and glutamate metabolism - Dokdonella aquatica MW10
KEGG pathway daqt00250
Organism: Dokdonella aquatica MW10 (Prokaryotes > Bacteria > other Gammaproteobacteria > Lysobacterales)
Projected from a reference pathway through KEGG orthologs, so not all of it need apply to this organism.
Only part of this genome's gene assignments is listed here.
Class: Metabolism > Amino acid metabolism

## Reactions
* (S)-1-Pyrroline-5-carboxylate <=> L-Glutamate. (S)-1-Pyrroline-5-carboxylate + NAD+ + 2 H2O <=> L-Glutamate + NADH + H+ (R00707, EC 1.2.1.88). Catalysed by RHH-type transcriptional regulator, proline utilization regulon repressor / proline dehydrogenase / delta 1-pyrroline-5-carboxylate dehydrogenase: putA (ACQQ2N_09425).
* (S)-1-Pyrroline-5-carboxylate <=> L-Glutamate. (S)-1-Pyrroline-5-carboxylate + NADP+ + 2 H2O <=> L-Glutamate + NADPH + H+ (R00708, EC 1.2.1.88). Catalysed by RHH-type transcriptional regulator, proline utilization regulon repressor / proline dehydrogenase / delta 1-pyrroline-5-carboxylate dehydrogenase: putA.
